Retinol metabolism in Fregetta grallaria

Class: Cofactor metabolism. Proteins placed by automatic annotation (unreviewed entries).

Member: NADP-retinol dehydrogenase (EC 1.1.1.300). Genes: Rdh10 (FREGRA_R08438, A0A7L3YFC3)
  all-trans-retinol + NADP(+) = all-trans-retinal + NADPH + H(+) [RHEA:25033]
